Ribosome 50S subunit in Ligilactobacillus salivarius

Genome GCF_900094615.1 (Bacilli); 32 of 33 orthologous groups present.

- RplA, Ribosomal protein L1 (COG0081): BQ1177_RS01590 (WP_003700678.1, 230 aa)
- RplB, Ribosomal protein L2 (COG0090): BQ1177_RS02555 (WP_087118387.1, 277 aa)
- RplC, Ribosomal protein L3 (COG0087): BQ1177_RS02570 (WP_003701302.1, 207 aa)
- RplD, Ribosomal protein L4 (COG0088): BQ1177_RS02565 (WP_003701303.1, 207 aa)
- RplE, Ribosomal protein L5 (COG0094): BQ1177_RS02510 (WP_003701318.1, 180 aa)
- RplF, Ribosomal protein L6P/L9E (COG0097): BQ1177_RS02495 (WP_087118386.1, 178 aa)
- RplI, Ribosomal protein L9 (COG0359): BQ1177_RS04120 (WP_087118481.1, 149 aa)
- RplJ, Ribosomal protein L10 (COG0244): BQ1177_RS01585 (WP_003700677.1, 167 aa)
- RplK, Ribosomal protein L11 (COG0080): BQ1177_RS01595 (WP_003700679.1, 141 aa)
- RplL, Ribosomal protein L7/L12 (COG0222): BQ1177_RS01580 (WP_003702605.1, 122 aa)
- RplM, Ribosomal protein L13 (COG0102): BQ1177_RS02410 (WP_014568676.1, 147 aa)
- RplN, Ribosomal protein L14 (COG0093): BQ1177_RS02520 (WP_003701315.1, 122 aa)
- RplO, Ribosomal protein L15 (COG0200): BQ1177_RS02475 (WP_003701328.1, 144 aa)
- RplP, Ribosomal protein L16/L10AE (COG0197): BQ1177_RS02535 (WP_003701312.1, 144 aa)
- RplQ, Ribosomal protein L17 (COG0203): BQ1177_RS02435 (WP_003701337.1, 127 aa)
- RplR, Ribosomal protein L18 (COG0256): BQ1177_RS02490 (WP_003701325.1, 121 aa)
- RplS, Ribosomal protein L19 (COG0335): BQ1177_RS07690 (WP_003701743.1, 118 aa)
- RplT, Ribosomal protein L20 (COG0292): BQ1177_RS07005 (WP_003699795.1, 120 aa)
- RplU, Ribosomal protein L21 (COG0261): BQ1177_RS00240 (WP_003700335.1, 102 aa)
- RplV, Ribosomal protein L22 (COG0091): BQ1177_RS02545 (WP_003701308.1, 115 aa)
- RplW, Ribosomal protein L23 (COG0089): BQ1177_RS02560 (WP_003701304.1, 94 aa)
- RplX, Ribosomal protein L24 (COG0198): BQ1177_RS02515 (WP_003701316.1, 101 aa)
- RpmA, Ribosomal protein L27 (COG0211): BQ1177_RS00230 (WP_269148674.1, 95 aa)
- RpmB, Ribosomal protein L28 (COG0227): BQ1177_RS07605 (WP_003694225.1, 61 aa)
- RpmC, Ribosomal protein L29 (COG0255): BQ1177_RS02530 (WP_003701313.1, 64 aa)
- RpmD, Ribosomal protein L30/L7E (COG1841): BQ1177_RS02480 (WP_003701327.1, 60 aa)
- RpmE, Ribosomal protein L31 (COG0254): BQ1177_RS06080 (WP_003702003.1, 82 aa)
- RpmF, Ribosomal protein L32 (COG0333): BQ1177_RS07055 (WP_087118633.1, 58 aa)
- RpmG, Ribosomal protein L33 (COG0267): BQ1177_RS01610 (WP_003700682.1, 50 aa), BQ1177_RS07250 (WP_003699868.1, 49 aa)
- RpmH, Ribosomal protein L34 (COG0230): BQ1177_RS04260 (WP_003701411.1, 44 aa)
- RpmI, Ribosomal protein L35 (COG0291): BQ1177_RS07000 (WP_003699793.1, 66 aa)
- RpmJ, Ribosomal protein L36 (COG0257): BQ1177_RS02455 (WP_003689393.1, 37 aa)
Not found in this genome: RplY (COG1825)
